L-homocysteine biosynthesis in Paracoccus isoporae

Class: Amino-acid biosynthesis. Proteins placed by automatic annotation (unreviewed entries).

Sub-pathway: L-homocysteine from S-adenosyl-L-homocysteine
Step 1 of 1: adenosylhomocysteinase (EC 3.13.2.1). Genes: ahcY (SAMN05421538_101677, A0A1G6V2G1)
  S-adenosyl-L-homocysteine + H2O = L-homocysteine + adenosine [RHEA:21708]
